L-serine biosynthesis in Bergeriella denitrificans

Class: Amino-acid biosynthesis. Proteins placed by automatic annotation (unreviewed entries).

Sub-pathway: L-serine from 3-phospho-D-glycerate
Step 2 of 3: phosphoserine transaminase (EC 2.6.1.52). Genes: serC (NCTC10295_01123, A0A378UIQ3)
  O-phospho-L-serine + 2-oxoglutarate = 3-phosphooxypyruvate + L-glutamate [RHEA:14329]
  4-(phosphooxy)-L-threonine + 2-oxoglutarate = (R)-3-hydroxy-2-oxo-4-phosphooxybutanoate + L-glutamate [RHEA:16573]
Step 3 of 3: phosphoserine phosphatase (EC 3.1.3.3). Genes: serB (NCTC10295_01404, A0A378UIW2)
  O-phospho-L-serine + H2O = L-serine + phosphate [RHEA:21208]
  O-phospho-D-serine + H2O = D-serine + phosphate [RHEA:24873]
